Na+-translocating NADH dehydrogenase in Thaumasiovibrio subtropicus C4V358

Genome GCF_019703835.1 (Gammaproteobacteria); 7 of 7 orthologous groups present.

- NqrA, Na+-transporting NADH:ubiquinone oxidoreductase, subunit NqrA (COG1726; EC 7.2.1.1): TSUB_RS03855 (WP_087024308.1, 446 aa)
- NqrB, Na+-transporting NADH:ubiquinone oxidoreductase, subunit NqrB (COG1805; EC 7.2.1.1): TSUB_RS03860 (WP_087024306.1, 413 aa)
- NqrC, Na+-transporting NADH:ubiquinone oxidoreductase, subunit NqrC (COG2869; EC 7.2.1.1): TSUB_RS03865 (WP_087024304.1, 258 aa)
- NqrD, Na+-transporting NADH:ubiquinone oxidoreductase, subunit NqrD (COG1347; EC 7.2.1.1): TSUB_RS03870 (WP_087024302.1, 210 aa)
- NqrE, Na+-transporting NADH:ubiquinone oxidoreductase, subunit NqrE (COG2209; EC 7.2.1.1): TSUB_RS03875 (WP_087024300.1, 198 aa)
- NqrF, Na+-transporting NADH:ubiquinone oxidoreductase, subunit NqrF (COG2871; EC 7.2.1.1): TSUB_RS03880 (WP_087024298.1, 407 aa)
- NqrM, Na+-NQR maturation protein NqrM (COG2991): TSUB_RS03890 (WP_087024294.1, 73 aa)
